Malonyl-CoA biosynthesis in Asticcacaulis excentricus CB 48

Class: Lipid metabolism. Proteins placed by automatic annotation (unreviewed entries).

Sub-pathway: malonyl-CoA from acetyl-CoA
Step 1 of 1: biotin carboxylase (EC 6.3.4.14). Genes: Astex_3007 (E8RT22)
  N(6)-biotinyl-L-lysyl-[protein] + hydrogencarbonate + ATP = N(6)-carboxybiotinyl-L-lysyl-[protein] + ADP + phosphate + H(+) [RHEA:13501]
Step 1 of 1: acetyl-CoA carboxytransferase (EC 2.1.3.15). Genes: accD (Astex_2358, E8RNB2), accA (Astex_3454, E8RUB5)
  N(6)-carboxybiotinyl-L-lysyl-[protein] + acetyl-CoA = N(6)-biotinyl-L-lysyl-[protein] + malonyl-CoA [RHEA:54728]
